Folate Metabolism in Helicobacter saguini MIT 97 6194
Subsystem of EMBL GEMs Helicobacter saguini MIT 97 6194, a genome-scale metabolic model of Helicobacter saguini MIT 97 6194. It holds 8 reactions and 5 genes.
The model file names no subsystems; reactions are grouped by the subsystem or pathway that their identifiers have in BiGG, VMH, KEGG or MetaCyc, so a group may be only a fragment of its pathway.

- 2-Amino-4-hydroxy-6-(erythro-1,2,3-trihydroxypropyl)dihydropteridine triphosphate + 3 H2O → Dihydroneopterin + 2 H+ + 3 Phosphate in the cytosol. Alkaline phosphatase  Dihydroneopterin (EC 3.1.3.1), encoded by WP_034571471.1.
- Glycolaldehyde + H2O + NAD+ → Glycolate + 2 H+ + NADH in the cytosol. Glycolaldehyde dehydrogenase (EC 1.2.1.21), no gene assigned.
- ATP + 2 Amino 4 hydroxy 6 hydroxymethyl 7 8 dihydropteridine → AMP + H+ + 2 Amino 4 hydroxy 6 hydroxymethyl 7 8 dihydropteridine diphosphate in the cytosol. 2-amino-4-hydroxy-6-hydroxymethyldihydropteridine diphosphokinase, encoded by WP_034571461.1.
- 4-Aminobenzoate + 2 Amino 4 hydroxy 6 hydroxymethyl 7 8 dihydropteridine diphosphate → Dihydropteroate + Diphosphate in the cytosol. Dihydropteroate synthase (EC 2.5.1.15), encoded by WP_034571996.1.
- 5,10-Methylenetetrahydrofolate + NADP+ ⇌ 5,10-Methenyltetrahydrofolate + NADPH in the cytosol. Methylenetetrahydrofolate dehydrogenase (NADP) (EC 1.5.1.5), encoded by WP_034574000.1.
- H2O + 5,10-Methenyltetrahydrofolate ⇌ 10-Formyltetrahydrofolate + H+ in the cytosol. Methenyltetrahydrofolate cyclohydrolase (EC 3.5.4.9), encoded by WP_034574000.1.
- 10-Formyltetrahydrofolate + H2O → Formate + H+ + 5,6,7,8-Tetrahydrofolate in the cytosol. Formyltetrahydrofolate deformylase (EC 3.5.1.10), encoded by WP_034573238.1.
- ATP + Formate + 5,6,7,8-Tetrahydrofolate → 10-Formyltetrahydrofolate + ADP + Phosphate in the cytosol. Formate-tetrahydrofolate ligase (EC 6.3.4.3), encoded by WP_034574000.1.

Genes: WP_034571471.1, WP_034571996.1, WP_034573238.1, WP_034574000.1, WP_034571461.1